Organism: Digitaria exilis
Source: MapMan bin assignment (PLAZA 5.0)

Genes assigned to this bin (2):
- Dexi1A01G0012180
- Dexi1B01G0011840

MapMan bin: Chromatin organisation > post-translational histone modification > histone acetylation > NuA4 histone acetyltransferase complex > TINTIN module > methylation reader component MRG
Identifier: 12.3.1.1.3.2
Parent bin: Chromatin organisation > post-translational histone modification > histone acetylation > NuA4 histone acetyltransferase complex > TINTIN module
